# RNA degradation - Sulfurimonas lithotrophica
KEGG pathway sulg03018
Organism: Sulfurimonas lithotrophica (Prokaryotes > Bacteria > Campylobacterota > Sulfurimonas)
Projected from a reference pathway through KEGG orthologs, so not all of it need apply to this organism.
Class: Genetic Information Processing > Folding, sorting and degradation

Genes:
FJR48_02030: RNA pyrophosphohydrolase [K08311; EC 3.6.1.-]
FJR48_00705: phosphopyruvate hydratase [K01689; EC 4.2.1.11]
FJR48_09055: polyribonucleotide nucleotidyltransferase [K00962; EC 2.7.7.8]
FJR48_03075: DEAD/DEAH box helicase [K11927; EC 5.6.2.7]
FJR48_02220: VacB/RNase II family 3'-5' exoribonuclease [K12573; EC 3.1.13.1]
FJR48_09915: DEAD/DEAH box helicase [K05592; EC 5.6.2.7]
rho (FJR48_08470): transcription termination factor Rho [K03628]
rny (FJR48_07190): ribonuclease Y [K18682; EC 3.1.-.-]
FJR48_00095: ribonuclease J [K12574; EC 3.1.-.-]
FJR48_02265: 6-phosphofructokinase [K00850; EC 2.7.1.11]
dnaK (FJR48_02060): molecular chaperone DnaK [K04043]
groL (FJR48_03130): chaperonin GroEL [K04077; EC 5.6.1.7]
FJR48_08585: RNA degradosome polyphosphate kinase [K00937; EC 2.7.4.1]
ppk2 (FJR48_01290): polyphosphate kinase 2 [K22468; EC 2.7.4.34]
